NAD(+) biosynthesis in Peromyscus maniculatus bairdii

Class: Cofactor biosynthesis. Proteins placed by automatic annotation (unreviewed entries).

Sub-pathway: nicotinamide D-ribonucleotide from 5-phospho-alpha-D-ribose 1-diphosphate and nicotinamide
Step 1 of 1: nicotinamide phosphoribosyltransferase (EC 2.4.2.12). Genes: ENSPEMG00000021513.2 (A0A8C8U5G4)
  beta-nicotinamide D-ribonucleotide + diphosphate = 5-phospho-alpha-D-ribose 1-diphosphate + nicotinamide + H(+) [RHEA:16149]

Sub-pathway: nicotinate D-ribonucleotide from nicotinate
Step 1 of 1: nicotinate phosphoribosyltransferase (EC 6.3.4.21). Genes: ENSPEMG00000001062.2 (A0A8C8T0K5)
  5-phospho-alpha-D-ribose 1-diphosphate + nicotinate + ATP + H2O = nicotinate beta-D-ribonucleotide + ADP + phosphate + diphosphate [RHEA:36163]

Sub-pathway: quinolinate from L-kynurenine
Step 1 of 3: kynurenine 3-monooxygenase (EC 1.14.13.9). Genes: Kmo (A0A6I9MC24)
  L-kynurenine + NADPH + O2 + H(+) = 3-hydroxy-L-kynurenine + NADP(+) + H2O [RHEA:20545]
Step 2 of 3: kynureninase (EC 3.7.1.3). Genes: KYNU (A0A8C8TGG9)
  L-kynurenine + H2O = anthranilate + L-alanine + H(+) [RHEA:16813]
  3-hydroxy-L-kynurenine + H2O = 3-hydroxyanthranilate + L-alanine + H(+) [RHEA:25143]
Step 3 of 3: 3-hydroxyanthranilate 3,4-dioxygenase (EC 1.13.11.6). Genes: Haao (A0A6I9LZJ1)
  3-hydroxyanthranilate + O2 = (2Z,4Z)-2-amino-3-carboxymuconate 6-semialdehyde [RHEA:17953]

Sub-pathway: nicotinate D-ribonucleotide from quinolinate
Step 1 of 1: nicotinate-nucleotide diphosphorylase (carboxylating) (EC 2.4.2.19). Genes: Qprt (A0A6I9LH65)
  nicotinate beta-D-ribonucleotide + CO2 + diphosphate = quinolinate + 5-phospho-alpha-D-ribose 1-diphosphate + 2 H(+) [RHEA:12733]

Sub-pathway: deamido-NAD(+) from nicotinate D-ribonucleotide
Step 1 of 1: nicotinate-nucleotide adenylyltransferase (EC 2.7.7.18); nicotinamide-nucleotide adenylyltransferase (EC 2.7.7.1). Genes: Nmnat1 (A0A6I9L9G5), Nmnat2 (A0A6I9LBK7), Nmnat3 (A0A6I9LD03)
  nicotinate beta-D-ribonucleotide + ATP + H(+) = deamido-NAD(+) + diphosphate [RHEA:22860]
  beta-nicotinamide D-ribonucleotide + ATP + H(+) = diphosphate + NAD(+) [RHEA:21360]

Sub-pathway: NAD(+) from deamido-NAD(+) (L-Gln route)
Step 1 of 1: NAD(+) synthase (glutamine-hydrolyzing) (EC 6.3.5.1). Genes: Nadsyn1 (A0A6I9LDQ5)
  deamido-NAD(+) + L-glutamine + ATP + H2O = L-glutamate + AMP + diphosphate + NAD(+) + H(+) [RHEA:24384]
